O-Antigen nucleotide sugar biosynthesis - Leptospira gorisiae
KEGG pathway lgor00541
Organism: Leptospira gorisiae (Prokaryotes > Bacteria > Spirochaetota > Leptospira)
The steps and any description are KEGG's general ones. This genome's genes are matched to them by orthology.
Only part of this genome's gene assignments is listed here.
Class: Metabolism > Glycan biosynthesis and metabolism

GDP-L-Fuc biosynthesis, GDP-Man => GDP-L-Fuc (module M01016, complete in this genome):
Step 1: GDP-mannose => GDP-4-dehydro-6-deoxy-D-mannose. GDP-mannose <=> GDP-4-dehydro-6-deoxy-D-mannose + H2O (R00888, EC 4.2.1.47). Catalysed by GDPmannose 4,6-dehydratase: gmd (AB3N59_02160).
Step 2: GDP-4-dehydro-6-deoxy-D-mannose => GDP-L-fucose. GDP-L-fucose + NADP+ <=> GDP-4-dehydro-6-deoxy-D-mannose + NADPH + H+ (R05692, EC 1.1.1.271). Catalysed by GDP-L-fucose synthase: AB3N59_07220.

ADP-LDmanHep biosynthesis, sedoheptulose-7P => ADP-LDmanHep (module M00064, partly present):
Step 1: Sedoheptulose 7-phosphate <=> D-glycero-beta-D-manno-Heptose 7-phosphate (R05645, EC 5.3.1.28). Catalysed by D-sedoheptulose 7-phosphate isomerase: AB3N59_08655.
Step 2: D-glycero-beta-D-manno-Heptose 7-phosphate => D-glycero-beta-D-manno-Heptose 1,7-bisphosphate. ATP + D-glycero-beta-D-manno-Heptose 7-phosphate <=> ADP + D-glycero-beta-D-manno-Heptose 1,7-bisphosphate (R05646, EC 2.7.1.167). Catalysed by D-glycero-beta-D-manno-heptose-7-phosphate kinase: rfaE1 (AB3N59_09470).
Step 3: D-glycero-beta-D-manno-Heptose 1,7-bisphosphate => D-glycero-beta-D-manno-Heptose 1-phosphate. Reaction R05647.
Step 4: D-glycero-beta-D-manno-Heptose 1-phosphate => ADP-D-glycero-beta-D-manno-heptose. ATP + D-glycero-beta-D-manno-Heptose 1-phosphate <=> Diphosphate + ADP-D-glycero-beta-D-manno-heptose (R05644, EC 2.7.7.70). Catalysed by D-glycero-beta-D-manno-heptose 1-phosphate adenylyltransferase: rfaE2 (AB3N59_09475).
Step 5: ADP-D-glycero-beta-D-manno-heptose <=> ADP-L-glycero-beta-D-manno-heptose (R05176, EC 5.1.3.20). Catalysed by ADP-L-glycero-D-manno-heptose 6-epimerase: rfaD (AB3N59_10180).

CMP-KDO biosynthesis, ribulose-5P => CMP-KDO (module M00063, partly present):
Step 1: D-Ribulose 5-phosphate <=> D-Arabinose 5-phosphate. Reaction R01530.
Step 2: D-Arabinose 5-phosphate => 3-Deoxy-D-manno-octulosonate 8-phosphate. 3-Deoxy-D-manno-octulosonate 8-phosphate + Orthophosphate <=> Phosphoenolpyruvate + D-Arabinose 5-phosphate + H2O (R03254, EC 2.5.1.55). Catalysed by 2-dehydro-3-deoxyphosphooctonate aldolase (KDO 8-P synthase): kdsA (AB3N59_09485).
Step 3: 3-Deoxy-D-manno-octulosonate 8-phosphate => 3-Deoxy-D-manno-octulosonate. Reaction R03350.
Step 4: 3-Deoxy-D-manno-octulosonate => CMP-3-deoxy-D-manno-octulosonate. CTP + 3-Deoxy-D-manno-octulosonate <=> Diphosphate + CMP-3-deoxy-D-manno-octulosonate (R03351, EC 2.7.7.38). Catalysed by 3-deoxy-manno-octulosonate cytidylyltransferase (CMP-KDO synthetase): kdsB (AB3N59_15570).

Further reactions:
* Sedoheptulose 7-phosphate <=> D-glycero-alpha-D-manno-Heptose 7-phosphate (R09769, EC 5.3.1.28). Catalysed by D-sedoheptulose 7-phosphate isomerase: AB3N59_08655.

Modules complete in this genome:
* GDP-L-Fuc biosynthesis, GDP-Man => GDP-L-Fuc (M01016)
* GDP-D-Rha biosynthesis, GDP-Man => GDP-D-Rha (M01018)
